A KEGG organism pathway
Organism: Sphaerochaeta pleomorpha (Prokaryotes > Bacteria > Spirochaetota > Sphaerochaeta)
The steps and any description are KEGG's general ones. This genome's genes are matched to them by orthology.

Reactions
  2,3-Dimethyl-5-phytylquinol <=> gamma-Tocopherol (R07502, EC 5.5.1.24). Catalysed by tocopherol cyclase: SpiGrapes_2372.
  2-Methyl-6-phytylquinol <=> delta-Tocopherol (R07503, EC 5.5.1.24). Catalysed by tocopherol cyclase: SpiGrapes_2372.
  6-Geranylgeranyl-2,3-dimethylbenzene-1,4-diol => gamma-Tocotrienol. gamma-Tocotrienol <=> 6-Geranylgeranyl-2,3-dimethylbenzene-1,4-diol (R10624, EC 5.5.1.24). Catalysed by tocopherol cyclase: SpiGrapes_2372.
  6-Geranylgeranyl-2-methylbenzene-1,4-diol => delta-Tocotrienol. delta-Tocotrienol <=> 6-Geranylgeranyl-2-methylbenzene-1,4-diol (R10623, EC 5.5.1.24). Catalysed by tocopherol cyclase: SpiGrapes_2372.
  4-Hydroxybenzoate + all-trans-Polyprenyl diphosphate => 4-Hydroxy-3-polyprenylbenzoate. all-trans-Polyprenyl diphosphate + 4-Hydroxybenzoate <=> 4-Hydroxy-3-polyprenylbenzoate + Diphosphate (R05000, EC 2.5.1.39). Catalysed by 4-hydroxybenzoate polyprenyltransferase: SpiGrapes_0818.
  1,4-Dihydroxy-2-naphthoate + all-trans-Polyprenyl diphosphate => Demethylmenaquinol. all-trans-Polyprenyl diphosphate + 1,4-Dihydroxy-2-naphthoate <=> Demethylmenaquinol + Diphosphate + CO2 (R10757, EC 2.5.1.74). Catalysed by 1,4-dihydroxy-2-naphthoate polyprenyltransferase: SpiGrapes_0175.
  4-Hydroxy-3-polyprenylbenzoate => 2-Polyprenylphenol. 2-Polyprenylphenol + CO2 <=> 4-Hydroxy-3-polyprenylbenzoate (R04985, EC 4.1.1.98). Catalysed by 4-hydroxy-3-polyprenylbenzoate decarboxylase: SpiGrapes_0819; flavin prenyltransferase: SpiGrapes_0817.
  Phylloquinone => Phylloquinol. Phylloquinone + NADH + H+ <=> Phylloquinol + NAD+ (R03816, EC 1.6.5.2). Catalysed by NAD(P)H dehydrogenase (quinone): SpiGrapes_1995.
  Menaquinone => Menaquinol. Menaquinone + H+ + NADH <=> Menaquinol + NAD+ (R02964, EC 1.6.5.2). Catalysed by NAD(P)H dehydrogenase (quinone): SpiGrapes_1995.

The pathway described above: Ubiquinone and other terpenoid-quinone biosynthesis - Sphaerochaeta pleomorpha
KEGG pathway sgp00130
Class: Metabolism > Metabolism of cofactors and vitamins
